Gluconeogenesis in Actinoplanes missouriensis 431

Class: Carbohydrate biosynthesis. Proteins placed by automatic annotation (unreviewed entries).

Member: phosphoenolpyruvate carboxykinase (GTP) (EC 4.1.1.32). Genes: pckG (AMIS_74370, I0HI20)
  oxaloacetate + GTP = phosphoenolpyruvate + GDP + CO2 [RHEA:10388]
Member: fructose-bisphosphatase (EC 3.1.3.11). Genes: AMIS_74290 (I0HI12)
  beta-D-fructose 1,6-bisphosphate + H2O = beta-D-fructose 6-phosphate + phosphate [RHEA:11064]
Member: glucose-6-phosphate isomerase (EC 5.3.1.9). Genes: pgi (AMIS_49140, I0HAU7)
  alpha-D-glucose 6-phosphate = beta-D-fructose 6-phosphate [RHEA:11816]
Member: triose-phosphate isomerase (EC 5.3.1.1). Genes: tpiA (AMIS_16120, I0H1E5)
  D-glyceraldehyde 3-phosphate = dihydroxyacetone phosphate [RHEA:18585]
